A KEGG organism pathway
Organism: Bemisia tabaci (sweet potato whitefly) (Eukaryotes > Animals > Insects > other Insecta)
Projected from a reference pathway through KEGG orthologs, so not all of it need apply to this organism.

## Genes
- 109035112: heat shock protein 68-like [K03283]
- Hsc70-4 (109038376): heat shock 70 kDa protein cognate 4 [K03283]
- 109038391: heat shock protein 70 B2-like [K03283]
- 109039224: heat shock protein 68-like isoform X1 [K03283]
- 109039787: heat shock protein 68-like [K03283]
- 109039834: heat shock protein 70 B2-like [K03283]
- 109039835: heat shock protein 70 B2-like [K03283]
- 109039836: heat shock protein 70 B2-like [K03283]
- 109040186: heat shock protein 68-like [K03283]
- 109040256: heat shock protein 68-like [K03283]
- 109042138: major heat shock 70 kDa protein Ab-like [K03283]
- 109043908: heat shock protein 68-like [K03283]
- Bx42 (109043669): SNW domain-containing protein 1 [K06063]
- cyp33 (109035810): peptidyl-prolyl cis-trans isomerase E [K09564; EC 5.2.1.8]
- 109032436: peptidyl-prolyl cis-trans isomerase H [K09567; EC 5.2.1.8]
- Prp19 (109030243): pre-mRNA-processing factor 19 [K10599; EC 2.3.2.27]
- SmB (109031299): small nuclear ribonucleoprotein B and B' [K11086]
- SmD1 (109042239): small nuclear ribonucleoprotein D1 [K11087]
- SmD3 (109033476): small nuclear ribonucleoprotein D3 [K11088]
- U2A (109031309): U2 small nuclear ribonucleoprotein A' [K11092]
- 109042292: U1 small nuclear ribonucleoprotein 70kDa [K11093]
- snf (109042702): U2 small nuclear ribonucleoprotein B'' [K11094]
- snRNP-U1-C (109036655): U1 small nuclear ribonucleoprotein C [K11095]
- SmD2 (109037886): small nuclear ribonucleoprotein D2 [K11096]
- SmE (109034921): small nuclear ribonucleoprotein E [K11097]
- SmF (109031692): small nuclear ribonucleoprotein F [K11098]
- SNRPG (109039934): small nuclear ribonucleoprotein G [K11099]
- 109044332: U4/U6.U5 tri-snRNP-associated protein 1 [K11984]
- 109029953: U6 snRNA-associated Sm-like protein LSm2 [K12621]
- LSm3 (109031513): U6 snRNA-associated Sm-like protein LSm3 [K12622]
- 109029706: U6 snRNA-associated Sm-like protein LSm4 [K12623]
- 109044697: U6 snRNA-associated Sm-like protein LSm5 [K12624]
- 109031345: U6 snRNA-associated Sm-like protein LSm6 [K12625]
- LSm7 (109032191): U6 snRNA-associated Sm-like protein LSm7 [K12626]
- 109044647: U6 snRNA-associated Sm-like protein LSm8 [K12627]
- 109042681: U4/U6 small nuclear ribonucleoprotein Prp4-like [K12662]
- Cypl (109034247): peptidyl-prolyl cis-trans isomerase-like 1 [K12733; EC 5.2.1.8]
- 109040274: peptidyl-prolyl cis-trans isomerase-like 1 [K12733; EC 5.2.1.8]
- Prp5 (109043631): probable ATP-dependent RNA helicase DDX46 [K12811; EC 5.6.2.7]
- Hel25E (109042156): ATP-dependent RNA helicase WM6 [K12812; EC 5.6.2.7]
- l(2)37Cb (109034912): putative pre-mRNA-splicing factor ATP-dependent RNA helicase DHX16 [K12813; EC 5.6.2.6]
- Prp16 (109043746): pre-mRNA-splicing factor ATP-dependent RNA helicase PRP16 [K12815; EC 5.6.2.6]
- 109043103: pre-mRNA-processing factor 17 [K12816]
- Prp18 (109038614): pre-mRNA-splicing factor 18 [K12817]
- 109033285: ATP-dependent RNA helicase DHX8 [K12818; EC 5.6.2.6]
- Slu7 (109033884): pre-mRNA-processing factor SLU7 [K12819]
- 109037700: putative pre-mRNA-splicing factor ATP-dependent RNA helicase PRP1 [K12820; EC 5.6.2.6]
- Prp40 (109035196): pre-mRNA-processing factor 40 [K12821]
- 109034015: RNA-binding protein 25 [K12822]
- 109033193: ATP-dependent RNA helicase p62-like [K12823; EC 5.6.2.7]
- 109034963: ATP-dependent RNA helicase dbp2-like isoform X1 [K12823; EC 5.6.2.7]
- 109035803: DEAD-box ATP-dependent RNA helicase 20-like [K12823; EC 5.6.2.7]
- 109036353: ATP-dependent RNA helicase DBP2-A-like [K12823; EC 5.6.2.7]
- 109036571: ATP-dependent RNA helicase p62-like [K12823; EC 5.6.2.7]
- 109037059: ATP-dependent RNA helicase p62-like isoform X1 [K12823; EC 5.6.2.7]
- 109043421: DEAD-box ATP-dependent RNA helicase 20-like [K12823; EC 5.6.2.7]
- 109033232: transcription elongation regulator 1 [K12824]
- Sf3a1 (109034818): splicing factor 3A subunit 1 [K12825]
- Sf3a2 (109030354): splicing factor 3A subunit 2 [K12826]
- noi (109038465): splicing factor 3A subunit 3 [K12827]
- Sf3b1 (109044141): splicing factor 3B subunit 1 [K12828]
- Sf3b2 (109032823): splicing factor 3B subunit 2 [K12829]
- Sf3b3 (109031270): splicing factor 3B subunit 3 [K12830]
- Spx (109040846): splicing factor 3B subunit 4 [K12831]
- Sf3b5 (109037370): splicing factor 3B subunit 5 [K12832]
- Sf3b6 (109032069): pre-mRNA branch site protein p14 [K12833]
- Phf5a (109042275): PHD finger-like domain-containing protein 5A [K12834]
- 109032259: ATP-dependent RNA helicase DDX42 [K12835; EC 5.6.2.7]
- U2af38 (109036586): splicing factor U2AF 35 kDa subunit [K12836]
- U2af50 (109040164): splicing factor U2AF 65 kDa subunit [K12837]
- hfp (109039004): poly(U)-binding-splicing factor PUF60 [K12838]
- Spf30 (109042437): survival of motor neuron-related-splicing factor 30 [K12839]
- Spf45 (109033295): splicing factor 45 [K12840]
- scaf6 (109044595): calcium homeostasis endoplasmic reticulum protein [K12841]
- 109041660: U2-associated protein SR140 [K12842]
- 109031835: U4/U6 small nuclear ribonucleoprotein PRP3 [K12843]
- Prp31 (109038839): U4/U6 small nuclear ribonucleoprotein PRP31 [K12844]
- hoip (109041454): U4/U6 small nuclear ribonucleoprotein SNU13 [K12845]
- ytr (109032569): U4/U6.U5 tri-snRNP-associated protein 3 [K12846]
- Usp39 (109034170): U4/U6.U5 tri-snRNP-associated protein 2 [K12847]
- 109037704: U4/U6.U5 tri-snRNP component SNU23 [K12848]
- Prp38 (109043323): pre-mRNA-splicing factor 38A [K12849]
- 109040064: pre-mRNA-splicing factor 38B [K12850]
- 109037956: 116 kDa U5 small nuclear ribonucleoprotein component [K12852]
- Brr2 (109037101): putative U5 small nuclear ribonucleoprotein 200 kDa helicase [K12854; EC 5.6.2.6]
- Prp6 (109034638): pre-mRNA-processing factor 6 [K12855]
- Prp8 (109038854): pre-mRNA-processing factor 8 [K12856]
- 109032874: Prp8 binding protein [K12857]
- 109036126: probable ATP-dependent RNA helicase DDX23 [K12858; EC 5.6.2.7]
- 109041962: U5 snRNP protein, DIM1 family [K12859]
- Cdc5 (109036076): cell division cycle 5-like protein [K12860]
- BCAS2 (109034199): pre-mRNA-splicing factor SPF27 [K12861]
- Tango4 (109035034): pleiotropic regulator 1 [K12862]
- c12.1 (109037042): protein CWC15 [K12863]
- 109040434: beta-catenin-like protein 1 [K12864]
- PQBP1 (109036386): polyglutamine-binding protein 1 [K12865]
- 109040753: WW domain-binding protein 11-like [K12866]
- fand (109037577): pre-mRNA-splicing factor SYF1 [K12867]
- 109037938: pre-mRNA-splicing factor SYF2 [K12868]
- crn (109029661): crooked neck [K12869]
- 109033593: pre-mRNA-splicing factor ISY1 [K12870]
- 109042455: coiled-coil domain-containing protein 12 [K12871]
- 109031313: pre-mRNA-splicing factor RBM22/SLT11 [K12872]
- l(1)10Bb (109042932): bud site selection protein 31 [K12873]
- 109033440: intron-binding protein aquarius [K12874]
- Acn (109030858): apoptotic chromatin condensation inducer in the nucleus [K12875]
- tsu (109031823): RNA-binding protein 8A [K12876]
- mago (109034151): protein mago nashi [K12877]
- Hpr1 (109044762): THO complex subunit 1 [K12878]
- tho2 (109031023): THO complex subunit 2 [K12879]
- tex (109034311): THO complex subunit 3 [K12880]
- Ref1 (109037371): THO complex subunit 4 [K12881]
- Cbp80 (109040790): nuclear cap-binding protein subunit 1 [K12882]
- Cbp20 (109029691): nuclear cap-binding protein subunit 2 [K12883]
- HnRNP-K (109040930): heterogeneous nuclear ribonucleoprotein K [K12886]
- SF2 (109031268): serine/arginine-rich splicing factor 1 [K12890]
- SC35 (109039483): serine/arginine-rich splicing factor 2/8 [K12891]
- 109038310: serine-arginine protein 55-like isoform X1 [K12893]
- 109039433: serine/arginine-rich splicing factor 5-like isoform X1 [K12893]
- 109034529: serine/arginine-rich splicing factor 7 [K12896]
- 109036826: transformer-2 protein homolog beta-like isoform X1 [K12897]
- 109040371: transformer-2 protein homolog alpha-like isoform X1 [K12897]
- 109044168: eukaryotic initiation factor 4A-III [K13025; EC 5.6.2.7]
- 109043427: splicing factor 1 [K13095]
- 109041109: RNA-binding protein FUS [K13098]
- 109036472: G patch domain and KOW motifs-containing protein [K13101]
- 109036362: RNA-binding motif protein, X-linked 2 [K13107]
- 109039750: smad nuclear-interacting protein 1 [K13108]
- thoc5 (109037507): THO complex subunit 5 [K13174]
- thoc6 (109039933): THO complex subunit 6 [K13175]
- thoc7 (109032887): THO complex subunit 7 [K13176]
- btz (109039554): protein CASC3 [K14323]
- 109031605: splicing factor YJU2 [K28527]

This pathway is Spliceosome - Bemisia tabaci (sweet potato whitefly).
KEGG pathway btab03040
Class: Genetic Information Processing > Transcription
